Organism: Mus musculus
Source: Rat Genome Database disease ontology annotations
Evidence codes: ISO sequence orthology

Genes annotated directly (1):
- Kars1 (lysyl-tRNA synthetase 1): ISO from OMIM; ISO from ClinVar PMID:23768514

Disease: autosomal recessive nonsyndromic deafness 89
An autosomal recessive nonsyndromic deafness that has material basis in mutation in the KARS gene on chromosome 16q23.
Identifier: DOID:0110534
Synonyms: AUTOSOMAL RECESSIVE NONSYNDROMIC HEARING LOSS 89; DEAFNESS, AUTOSOMAL RECESSIVE 89; DFNB89
Parent terms: is a autosomal recessive nonsyndromic deafness
